Amino sugar and nucleotide sugar metabolism - Hydrogenophaga pseudoflava
KEGG pathway hpse00520
Organism: Hydrogenophaga pseudoflava (Prokaryotes > Bacteria > Betaproteobacteria > Hydrogenophaga)
Projected from a reference pathway through KEGG orthologs, so not all of it need apply to this organism.
Class: Metabolism > Glycan biosynthesis and metabolism

UDP-MurNAc biosynthesis, Fru-6P => UDP-MurNAc (module M00995, complete in this genome):
1) D-Fructose 6-phosphate => D-Glucosamine 6-phosphate. L-Glutamine + D-Fructose 6-phosphate <=> L-Glutamate + D-Glucosamine 6-phosphate (R00768, EC 2.6.1.16). Catalysed by glutamine---fructose-6-phosphate transaminase (isomerizing): glmS (HPF_20510).
2) D-Glucosamine 6-phosphate <=> alpha-D-Glucosamine 1-phosphate. alpha-D-Glucosamine 1-phosphate <=> D-Glucosamine 6-phosphate (R02060, EC 5.4.2.10). Catalysed by phosphoglucosamine mutase: glmM (HPF_14505).
3) alpha-D-Glucosamine 1-phosphate => N-Acetyl-alpha-D-glucosamine 1-phosphate. Acetyl-CoA + alpha-D-Glucosamine 1-phosphate <=> CoA + N-Acetyl-alpha-D-glucosamine 1-phosphate (R05332, EC 2.3.1.157). Catalysed by bifunctional UDP-N-acetylglucosamine pyrophosphorylase / glucosamine-1-phosphate N-acetyltransferase: glmU2 (HPF_20525).
4) N-Acetyl-alpha-D-glucosamine 1-phosphate => UDP-N-acetyl-alpha-D-glucosamine. UTP + N-Acetyl-alpha-D-glucosamine 1-phosphate <=> Diphosphate + UDP-N-acetyl-alpha-D-glucosamine (R00416, EC 2.7.7.23). Catalysed by bifunctional UDP-N-acetylglucosamine pyrophosphorylase / glucosamine-1-phosphate N-acetyltransferase: glmU2.
5) UDP-N-acetyl-alpha-D-glucosamine => UDP-N-acetyl-3-(1-carboxyvinyl)-D-glucosamine. Phosphoenolpyruvate + UDP-N-acetyl-alpha-D-glucosamine <=> UDP-N-acetyl-3-(1-carboxyvinyl)-D-glucosamine + Orthophosphate (R00660, EC 2.5.1.7). Catalysed by UDP-N-acetylglucosamine 1-carboxyvinyltransferase: murA (HPF_19710).
6) UDP-N-acetyl-3-(1-carboxyvinyl)-D-glucosamine => UDP-N-acetylmuramate. UDP-N-acetylmuramate + NAD+ <=> UDP-N-acetyl-3-(1-carboxyvinyl)-D-glucosamine + NADH + H+ (R03191, EC 1.3.1.98). Catalysed by UDP-N-acetylmuramate dehydrogenase: murB (HPF_07280). Alternatively: UDP-N-acetylmuramate + NADP+ <=> UDP-N-acetyl-3-(1-carboxyvinyl)-D-glucosamine + NADPH + H+ (R03192, EC 1.3.1.98). Catalysed by UDP-N-acetylmuramate dehydrogenase: murB.

UDP-Glc biosynthesis, Glc => UDP-Glc (module M00549, complete in this genome):
1) alpha-D-Glucose => alpha-D-Glucose 6-phosphate. ATP + alpha-D-Glucose <=> ADP + alpha-D-Glucose 6-phosphate (R01786, EC 2.7.1.2). Catalysed by glucokinase: glk (HPF_20660).
2) alpha-D-Glucose 6-phosphate <=> D-Glucose 1-phosphate. D-Glucose 1-phosphate <=> alpha-D-Glucose 6-phosphate (R00959, EC 5.4.2.2). Catalysed by phosphoglucomutase: pgm (HPF_02260).
3) D-Glucose 1-phosphate <=> UDP-glucose. UTP + D-Glucose 1-phosphate <=> Diphosphate + UDP-glucose (R00289, EC 2.7.7.9). Catalysed by UTP--glucose-1-phosphate uridylyltransferase: gtaB (HPF_18745).

GDP-Man biosynthesis, Fru-6P => GDP-Man (module M01000, complete in this genome):
1) D-Fructose 6-phosphate <=> D-Mannose 6-phosphate. D-Mannose 6-phosphate <=> D-Fructose 6-phosphate (R00772, EC 5.3.1.8). Catalysed by mannose-1-phosphate guanylyltransferase / mannose-6-phosphate isomerase: rfbM (HPF_17855).
2) D-Mannose 6-phosphate <=> D-Mannose 1-phosphate (R01818, EC 5.4.2.8). Catalysed by phosphomannomutase: algC (HPF_18180).
3) D-Mannose 1-phosphate <=> GDP-mannose. GTP + D-Mannose 1-phosphate <=> Diphosphate + GDP-mannose (R00885, EC 2.7.7.13). Catalysed by mannose-1-phosphate guanylyltransferase / mannose-6-phosphate isomerase: rfbM.

UDP-GlcA/GalA biosynthesis, UDP-Glc => UDP-GlcA => UDP-GalA (module M00999, complete in this genome):
1) UDP-glucose => UDP-glucuronate. UDP-glucose + H2O + 2 NAD+ <=> UDP-glucuronate + 2 NADH + 2 H+ (R00286, EC 1.1.1.22). Catalysed by UDPglucose 6-dehydrogenase: ugd (HPF_17805).
2) UDP-glucuronate <=> UDP-D-galacturonate (R01385, EC 5.1.3.6). Catalysed by UDP-glucuronate 4-epimerase: HPF_22570.

UDP-MurNAc biosynthesis, anhMurNAc => UDP-MurNAc (module M00996, partly present):
1) 1,6-Anhydro-N-acetyl-beta-muramate => N-Acetylmuramic acid 6-phosphate. Reaction R12755. No gene is listed for this step.
2) N-Acetylmuramic acid 6-phosphate => N-Acetylmuramate. N-Acetylmuramic acid 6-phosphate + H2O <=> N-Acetylmuramate + Orthophosphate (R11785, EC 3.1.3.105). Catalysed by N-acetyl-D-muramate 6-phosphate phosphatase: gph2 (HPF_17185).
3) N-Acetylmuramate => N-Acetylmuramic acid alpha-1-phosphate. N-Acetylmuramate + ATP <=> N-Acetylmuramic acid alpha-1-phosphate + ADP (R11024, EC 2.7.1.221). Catalysed by N-acetylmuramate 1-kinase: HPF_23035.
4) N-Acetylmuramic acid alpha-1-phosphate => UDP-N-acetylmuramate. N-Acetylmuramic acid alpha-1-phosphate + UTP <=> UDP-N-acetylmuramate + Diphosphate (R11025, EC 2.7.7.99). Catalysed by N-acetyl-alpha-D-muramate 1-phosphate uridylyltransferase: hddC (HPF_22905).

Further reactions:
* UDP-glucuronate => UDP-D-xylose. UDP-glucuronate <=> UDP-D-xylose + CO2 (R01384, EC 4.1.1.35). Catalysed by UDP-glucuronate decarboxylase: HPF_10785.
* UDP-glucose <=> UDP-alpha-D-galactose (R00291, EC 5.1.3.2). Catalysed by UDP-glucose 4-epimerase: galE1 (HPF_10930).
* N-Acetyl-D-glucosamine => N-Acetyl-alpha-D-glucosamine 1-phosphate. N-Acetyl-D-glucosamine + ATP <=> N-Acetyl-alpha-D-glucosamine 1-phosphate + ADP (R08968, EC 2.7.1.162, 2.7.1.-). Catalysed by N-acetylmuramate 1-kinase: HPF_23035.
* Chitobiose => N-Acetyl-D-glucosamine. Chitobiose + H2O <=> 2 N-Acetyl-D-glucosamine (R00022, EC 3.2.1.52). Catalysed by beta-N-acetylhexosaminidase: nagZ (HPF_18625).
* alpha-D-Glucose 6-phosphate <=> beta-D-Fructose 6-phosphate (R02740, EC 5.3.1.9). Catalysed by glucose-6-phosphate isomerase: pgi (HPF_08850).
* alpha-D-Glucose 6-phosphate <=> D-Fructose 6-phosphate (R13199, EC 5.3.1.9). Catalysed by glucose-6-phosphate isomerase: pgi.
* D-Glucose 1-phosphate <=> ADP-glucose. ATP + D-Glucose 1-phosphate <=> Diphosphate + ADP-glucose (R00948, EC 2.7.7.27). Catalysed by glucose-1-phosphate adenylyltransferase: glgC (HPF_20815).
* D-Glucose 1-phosphate <=> CDP-glucose. CTP + D-Glucose 1-phosphate <=> Diphosphate + CDP-glucose (R00956, EC 2.7.7.33). Catalysed by glucose-1-phosphate cytidylyltransferase: rfbF (HPF_15450).
* D-Glucose 1-phosphate => dTDP-glucose. dTTP + D-Glucose 1-phosphate <=> Diphosphate + dTDP-glucose (R02328, EC 2.7.7.24). Catalysed by glucose-1-phosphate thymidylyltransferase: rmlA1 (HPF_17845).
* D-Mannose => D-Mannose 6-phosphate. Protein N(pi)-phospho-L-histidine + D-Mannose <=> Protein histidine + D-Mannose 6-phosphate (R02630, EC 2.7.1.191). Catalysed by mannose PTS system EIIA component: manX (HPF_02130).
* D-Fructose => D-Fructose 6-phosphate. ATP + D-Fructose <=> ADP + D-Fructose 6-phosphate (R00760, EC 2.7.1.4). Catalysed by fructokinase: kdgK (HPF_08875).

Compounds on the reference map, across all species:
UDP-glucose; D-Glucose; UDP-N-acetyl-alpha-D-glucosamine; UDP-alpha-D-galactose; D-Fructose 6-phosphate; D-Fructose; GDP-mannose; D-Glucose 1-phosphate; N-Acetyl-D-glucosamine; D-Mannose; UDP-glucuronate; D-Xylose; UDP-D-xylose; D-Glucuronate; UDP-N-acetyl-D-galactosamine; D-Arabinose; L-Arabinose; alpha-D-Glucose; D-Mannose 6-phosphate; GDP-L-fucose; D-Glucosamine; D-Galacturonate; D-Glucosamine 6-phosphate; N-Acetyl-D-glucosamine 6-phosphate; GDP-glucose; alpha-D-Galactose 1-phosphate; Chitin; ADP-glucose; CDP-glucose; UDP-D-galacturonate; D-Mannose 1-phosphate; N-Acetyl-D-mannosamine; alpha-D-Glucose 6-phosphate; Pectin; Chitosan; dTDP-glucose; UDP-L-arabinose; GDP-D-mannuronate; alpha-D-Galactose; L-Fucose; UDP-N-acetylmuramate; N-Acetyl-D-galactosamine; UDP-N-acetyl-D-mannosamine; UDP-apiose; Chitobiose; D-Galactosamine; GDP-L-galactose; 1,4-beta-D-Xylan; Arabinan; N-Acetylmuramate; L-Fucose 1-phosphate; UDP-alpha-D-galactofuranose; alpha-D-Xylose 1-phosphate; beta-L-Arabinose 1-phosphate; 1-Phospho-alpha-D-galacturonate; N-Acetyl-D-mannosamine 6-phosphate; N-Acetyl-alpha-D-glucosamine 1-phosphate; UDP-N-acetyl-3-(1-carboxyvinyl)-D-glucosamine; D-Glucuronate 1-phosphate; D-Glucosaminide; alpha-D-Glucosamine 1-phosphate; N-Acetyl-D-galactosamine 6-phosphate; D-Galactosamine 6-phosphate; UDP-6-sulfoquinovose; GDP-L-gulose; alpha-D-Arabinopyranose 1-phosphate; N-Acetylmuramic acid 6-phosphate; GDP-D-arabinopyranose; N-Acetyl-alpha-D-galactosamine 1-phosphate; UDP-L-arabinofuranose; 1,6-Anhydro-N-acetyl-beta-muramate; N-Acetylmuramic acid alpha-1-phosphate; alpha-D-Galactosamine 1-phosphate

Modules complete in this genome:
* UDP-Glc biosynthesis, Glc => UDP-Glc (M00549)
* UDP-GlcNAc biosynthesis, prokaryotes, Fru-6P => UDP-GlcNAc (M00909)
* UDP-MurNAc biosynthesis, Fru-6P => UDP-MurNAc (M00995)
* UDP-GlcA/GalA biosynthesis, UDP-Glc => UDP-GlcA => UDP-GalA (M00999)
* GDP-Man biosynthesis, Fru-6P => GDP-Man (M01000)

Related pathways:
* Glycolysis / Gluconeogenesis; Pentose and glucuronate interconversions; Fructose and mannose metabolism; Galactose metabolism; Ascorbate and aldarate metabolism; Starch and sucrose metabolism; Streptomycin biosynthesis; Polyketide sugar unit biosynthesis; Acarbose and validamycin biosynthesis; Lipopolysaccharide biosynthesis; Biosynthesis of various nucleotide sugars; Peptidoglycan biosynthesis
